Teichoic acid biosynthesis - Niveibacterium microcysteis
KEGG pathway niv00552
Organism: Niveibacterium microcysteis (Prokaryotes > Bacteria > Betaproteobacteria > Niveibacterium)
The steps and any description are KEGG's general ones. This genome's genes are matched to them by orthology.
Class: Metabolism > Glycan biosynthesis and metabolism

Reactions
di-trans,poly-cis-Undecaprenyl diphosphate => di-trans,poly-cis-Undecaprenyl phosphate. di-trans,poly-cis-Undecaprenyl diphosphate + H2O <=> di-trans,poly-cis-Undecaprenyl phosphate + Orthophosphate (R05627, EC 3.6.1.27). Catalysed by undecaprenyl-diphosphatase: JY500_19775.
UDP-N-acetyl-D-glucosamine + di-trans,poly-cis-Undecaprenyl phosphate => N-Acetyl-alpha-D-glucosaminyl-diphospho-ditrans,octacis-undecaprenol. UDP-N-acetyl-D-glucosamine + di-trans,poly-cis-Undecaprenyl phosphate <=> N-Acetyl-alpha-D-glucosaminyl-diphospho-ditrans,octacis-undecaprenol + UMP (R12859, EC 2.7.8.33). Catalysed by UDP-GlcNAc:undecaprenyl-phosphate/decaprenyl-phosphate GlcNAc-1-phosphate transferase: JY500_04765.
UDP-D-glucose + 1,2-Diacyl-sn-glycerol => alpha-Glc-DAG. UDP-D-glucose + 1,2-Diacyl-sn-glycerol <=> UDP + alpha-Glc-DAG (R12902, EC 2.4.1.337). Catalysed by 1,2-diacylglycerol 3-alpha-glucosyltransferase: JY500_04035.
